Gut microbiome atlas model msp_1029: Glyoxylate and dicarboxylate metabolism
Organism: unclassified Clostridiales 5 (metagenomic species pangenome msp_1029)
4 reactions.
The model file names no subsystems; reactions are grouped by the subsystem or pathway that their identifiers have in BiGG, VMH, KEGG or MetaCyc, so a group may be only a fragment of its pathway.

- NAD + Formate => NADH + CO2 in the cytosol. Formate:NAD+ oxidoreductase (EC 1.2.1.2), no gene assigned.
- NAD + Glycine + Tetrahydrofolate <=> NADH + CO2 + NH3 + 5-10-Methylenetetrahydrofolate in the cytosol. glycine synthase (EC 2.1.2.10), no gene assigned.
- H2O + NAD + Glycolaldehyde => NADH + 2 H+ + Glycolate in the cytosol. glycolaldehyde:NAD+ oxidoreductase (EC 1.2.1.21), no gene assigned.
- O2 + Glycolate => H2O2 + Glyoxalate in the cytosol. (S)-2-Hydroxy-acid:oxygen 2-oxidoreductase (EC 1.1.3.15), no gene assigned.